Organism: Pisum sativum
Source: MapMan bin assignment (PLAZA 5.0)

Genes assigned to this bin (1):
- Psat0s3169g0040

MapMan bin: Cell cycle organisation > mitosis and meiosis > meiotic recombination > meiotic crossover > RTR Holliday junction dissolution complex > non-catalytic accessory component RMI2
Identifier: 13.3.5.5.3.4
Parent bin: Cell cycle organisation > mitosis and meiosis > meiotic recombination > meiotic crossover > RTR Holliday junction dissolution complex
